One subsystem of EMBL GEMs Promicromonospora sukumoe 327MFSha3 1, a genome-scale metabolic model of Promicromonospora sukumoe 327MFSha3 1: 3 reactions and 1 gene.
The model file names no subsystems; reactions are grouped by the subsystem or pathway that their identifiers have in BiGG, VMH, KEGG or MetaCyc, so a group may be only a fragment of its pathway.

1. Fatty acid oxidation (n-C16:0)
   ATP + 8 CoA + 7 FAD + 7 H2O + Hexadecanoate (n-C16:0) + 7 NAD+ => 8 Acetyl-CoA + AMP + 7 FADH2 + 7 H+ + 7 NADH + Diphosphate  (cytosol)

2. Fatty acid oxidation (octadecanoate)
   ATP + 9 CoA + 8 FAD + 8 H2O + 8 NAD+ + Octadecanoate (n-C18:0) => 9 Acetyl-CoA + AMP + 8 FADH2 + 8 H+ + 8 NADH + Diphosphate  (cytosol)

3. Fatty acid synthase  n C140, EC 2.3.1.85
   Dodecanoate (n-C12:0) + 3 H+ + Malonyl-CoA + 2 NADPH => CO2 + CoA + H2O + 2 NADP+ + Tetradecanoate (n-C14:0)  (cytosol)
   Genes: WP_020014122.1

Subsystem: Fatty Acid Metabolism